L-phenylalanine degradation in Kutzneria buriramensis

Class: Amino-acid degradation. Proteins placed by automatic annotation (unreviewed entries).

Other members. Genes: BCF44_104268 (A0A3E0HUB9)
